# Ddx20
Organism: Rattus norvegicus (translated from human by orthology)
Identifier: F1MAM8

Regulation collected from pathway and interaction resources:
- A6J610 activates Ddx20 [Cui2007, HPRD, Wang; PMID 12007404]
- Ppm1g acts on Ddx20 [DEPOD; PMID 17984321]
- Signalling regulators without a cited paper, each activates Ddx20: A0A8I5XWH8, A6J0D1, A6J711, A6K571, A6KGU5, Aaas, Clns1a, Nup188, Nup205, Nup210, Nup214, Nup35, Nup43, Nup50, Nup85, Nup88, Nup93, Nup98, Seh1l, Tpr, Wdr77 [Wang]; Ilk [PhosphoNetworks, Wang]
- A6J610 represses transcription of Ddx20 [SIGNOR; PMID 22028472]
- Binding partners, no direction known: A0A8I5ZLV3 [HPRD, SPIKE; PMID 14667819, 16713569]; A0A8I5ZR44 [HINT, HPRD, SPIKE; PMID 10601333, 35271311, 16189514]; A6IFZ1 [HINT, HPRD; PMID 10601333, 33961781, 35271311]; Ago2 [HINT, HPRD, SPIKE; PMID 11914277, 17932509, 14970384, 16189514]; Cryab [BioGRID, Lit-BM-17; PMID 24023879, 26186194]; Gemin2 [HINT, HPRD, SPIKE, Wang; PMID 10601333, 11714716, 33961781, 17145710]; Gemin5 [HINT, HPRD, SPIKE, Wang; PMID 11714716, 26496610, 33961781, 17145710]; Gemin7 [HINT, Wang; PMID 26496610, 33961781]; Gemin7l1 [HINT, Wang; PMID 26496610, 33961781]; Met [Cui2007, Wang]; Scaf11 [HPRD, SPIKE; PMID 10601333, 17145710]; Smn1 [HINT, HPRD, IntAct, SPIKE, Wang; PMID 10601333, 11714716, 19928837, 21072240, 23752268, 35271311, 10942426, 32814053, 17145710]; Snrpb [HINT, HPRD; PMID 10601333, 33961781, 35271311]; Snrpd1 [HPRD, SPIKE; PMID 10601333, 16189514]; Snrpd2l [HINT, HPRD, SPIKE; PMID 10601333, 35271311, 16189514]; Snrpe [HINT, HPRD, SPIKE; PMID 10601333, 33961781, 16189514]; Snrpel1 [HINT, HPRD, SPIKE; PMID 10601333, 33961781, 16189514]; Snrpepl2 [HINT, HPRD, SPIKE; PMID 10601333, 33961781, 16189514]; Snrpg [HINT, HPRD, SPIKE; PMID 10601333, 33961781, 16189514]; Snrpg [HINT, HPRD, SPIKE; PMID 10601333, 33961781, 16189514]; Snrpg-ps8 [HINT, HPRD, SPIKE; PMID 10601333, 33961781, 16189514]; Zeb2 [HPRD, SPIKE; PMID 10601333, 17145710]